Cucsa.078810 targets
Cucumis sativus, PlantRegMap

Method: promoter scan with the factor's binding motif, no further support

Genes with the motif in their promoter (251):
Cucsa.317680, Cucsa.012110, Cucsa.176260, Cucsa.195650, Cucsa.254420, Cucsa.242040, Cucsa.129380, Cucsa.142150, Cucsa.298370, Cucsa.053970, Cucsa.321370, Cucsa.387870, Cucsa.367080, Cucsa.128100, Cucsa.362120, Cucsa.093380, Cucsa.075790, Cucsa.251600, Cucsa.232340, Cucsa.338320, Cucsa.275680, Cucsa.096890, Cucsa.323260, Cucsa.055820, Cucsa.309320,
Cucsa.302930, Cucsa.241930, Cucsa.155460, Cucsa.126610, Cucsa.365100, Cucsa.256010, Cucsa.152980, Cucsa.088190, Cucsa.178110, Cucsa.239540, Cucsa.383680, Cucsa.152810, Cucsa.043470, Cucsa.132540, Cucsa.368500, Cucsa.306860, Cucsa.394360, Cucsa.149530, Cucsa.136450, Cucsa.099670, Cucsa.066370, Cucsa.330600, Cucsa.155020, Cucsa.139380, Cucsa.265680,
Cucsa.231390, Cucsa.089080, Cucsa.365600, Cucsa.207280, Cucsa.152010, Cucsa.048290, Cucsa.342530, Cucsa.138820, Cucsa.022130, Cucsa.163670, Cucsa.362730, Cucsa.185170, Cucsa.338680, Cucsa.256390, Cucsa.244350, Cucsa.149140, Cucsa.050490, Cucsa.283910, Cucsa.356660, Cucsa.235610, Cucsa.337340, Cucsa.385700, Cucsa.103720, Cucsa.255520, Cucsa.257030,
Cucsa.081200, Cucsa.328010, Cucsa.041880, Cucsa.321380, Cucsa.180080, Cucsa.119530, Cucsa.050810, Cucsa.312740, Cucsa.118980, Cucsa.032070, Cucsa.363560, Cucsa.232450, Cucsa.094990, Cucsa.242610, Cucsa.066200, Cucsa.102410, Cucsa.060090, Cucsa.174440, Cucsa.298530, Cucsa.257480, Cucsa.308870, Cucsa.283640, Cucsa.241250, Cucsa.245310, Cucsa.322210,
Cucsa.087680, Cucsa.115510, Cucsa.391950, Cucsa.394430, Cucsa.252580, Cucsa.043790, Cucsa.048160, Cucsa.198460, Cucsa.308720, Cucsa.144310, Cucsa.388630, Cucsa.128560, Cucsa.397620, Cucsa.130330, Cucsa.259980, Cucsa.322930, Cucsa.136300, Cucsa.397890, Cucsa.237050, Cucsa.075810, Cucsa.364600, Cucsa.010960, Cucsa.389630, Cucsa.182150, Cucsa.009180,
Cucsa.256180, Cucsa.257550, Cucsa.166420, Cucsa.119700, Cucsa.197760, Cucsa.120740, Cucsa.284520, Cucsa.095170, Cucsa.307820.1, Cucsa.319520, Cucsa.098350, Cucsa.352870, Cucsa.139270, Cucsa.201930, Cucsa.384850, Cucsa.254390, Cucsa.160190, Cucsa.326070, Cucsa.266180, Cucsa.178280, Cucsa.302970, Cucsa.199020, Cucsa.322990, Cucsa.263420, Cucsa.285700,
Cucsa.054550, Cucsa.193250, Cucsa.075800, Cucsa.206950, Cucsa.382060, Cucsa.004690, Cucsa.340690, Cucsa.240350, Cucsa.132390, Cucsa.097230, Cucsa.100030, Cucsa.286250, Cucsa.122930, Cucsa.232580, Cucsa.164830, Cucsa.172480, Cucsa.256000, Cucsa.102340, Cucsa.300720, Cucsa.163150, Cucsa.009240, Cucsa.007230, Cucsa.137660, Cucsa.286760, Cucsa.012180,
Cucsa.118490, Cucsa.161330, Cucsa.248940, Cucsa.284380, Cucsa.160520, Cucsa.362460, Cucsa.099170, Cucsa.130680, Cucsa.166120, Cucsa.162780, Cucsa.360710, Cucsa.142810, Cucsa.026490, Cucsa.181940, Cucsa.292700, Cucsa.258910, Cucsa.370390, Cucsa.128330, Cucsa.105690, Cucsa.283820, Cucsa.164290, Cucsa.250290, Cucsa.179880, Cucsa.147780, Cucsa.219180,
Cucsa.013630, Cucsa.083830, Cucsa.112570, Cucsa.236620, Cucsa.098030, Cucsa.104230, Cucsa.105740, Cucsa.311770, Cucsa.321830, Cucsa.255450, Cucsa.119150, Cucsa.199050, Cucsa.059740, Cucsa.132800, Cucsa.294210, Cucsa.120360, Cucsa.356340, Cucsa.043670, Cucsa.045520, Cucsa.112760, Cucsa.307450, Cucsa.044840, Cucsa.341230, Cucsa.119080, Cucsa.260250,
Cucsa.253520, Cucsa.089970, Cucsa.126310, Cucsa.170060, Cucsa.096670, Cucsa.165040, Cucsa.353220, Cucsa.075660, Cucsa.002600, Cucsa.244600, Cucsa.303790, Cucsa.395810, Cucsa.049020, Cucsa.293960, Cucsa.303200, Cucsa.193970, Cucsa.334860, Cucsa.059930, Cucsa.197120, Cucsa.245790, Cucsa.291750, Cucsa.061630, Cucsa.084910, Cucsa.176250, Cucsa.259240,
Cucsa.241240
